MapMan bin: Protein homeostasis > protein quality control > smallHsp holdase chaperone activities > class-PX protein
Species: Brassica rapa
Database: MapMan bin assignment (PLAZA 5.0)
Identifier: 19.1.8.10
Parent bin: Protein homeostasis > protein quality control > smallHsp holdase chaperone activities

Genes assigned to this bin (1):
- BraA04t16750Z
